Organism: Roseiconus nitratireducens. Proteins placed by automatic annotation (unreviewed entries).

Sub-pathway: thiamine phosphate from 4-amino-2-methyl-5-diphosphomethylpyrimidine and 4-methyl-5-(2-phosphoethyl)-thiazole
Step 1 of 1: thiamine phosphate synthase (EC 2.5.1.3). Genes: thiE (FYK55_14950, A0A5M6D7P0)
  4-methyl-5-(2-phosphooxyethyl)-thiazole + 4-amino-2-methyl-5-(diphosphooxymethyl)pyrimidine + H(+) = thiamine phosphate + diphosphate [RHEA:22328]
  2-[(2R,5Z)-2-carboxy-4-methylthiazol-5(2H)-ylidene]ethyl phosphate + 4-amino-2-methyl-5-(diphosphooxymethyl)pyrimidine + 2 H(+) = thiamine phosphate + CO2 + diphosphate [RHEA:47844]
  2-(2-carboxy-4-methylthiazol-5-yl)ethyl phosphate + 4-amino-2-methyl-5-(diphosphooxymethyl)pyrimidine + 2 H(+) = thiamine phosphate + CO2 + diphosphate [RHEA:47848]

Sub-pathway: thiamine diphosphate from thiamine phosphate
Step 1 of 1: thiamine-phosphate kinase (EC 2.7.4.16). Genes: thiL (FYK55_21410, A0A5M6CY98)
  thiamine phosphate + ATP = thiamine diphosphate + ADP [RHEA:15913]

Not placed at a step:
Member: phosphomethylpyrimidine synthase (EC 4.1.99.17). Genes: thiC (FYK55_09090, A0A5M6DGV4)
  5-amino-1-(5-phospho-beta-D-ribosyl)imidazole + S-adenosyl-L-methionine = 4-amino-2-methyl-5-(phosphooxymethyl)pyrimidine + CO + 5'-deoxyadenosine + formate + L-methionine + 3 H(+) [RHEA:24840]
Member: thiazole synthase (EC 2.8.1.10). Genes: thiG (FYK55_07635, A0A5M6DDK9)
  [ThiS sulfur-carrier protein]-C-terminal-Gly-aminoethanethioate + 2-iminoacetate + 1-deoxy-D-xylulose 5-phosphate = [ThiS sulfur-carrier protein]-C-terminal Gly-Gly + 2-[(2R,5Z)-2-carboxy-4-methylthiazol-5(2H)-ylidene]ethyl phosphate + 2 H2O + H(+) [RHEA:26297]

Pathway: thiamine diphosphate biosynthesis (cofactor biosynthesis) in Roseiconus nitratireducens.
